A KEGG organism pathway
Organism: Altererythrobacter sp. B11 (Prokaryotes > Bacteria > Alphaproteobacteria > Altererythrobacter)
Genes are placed on KEGG's reference pathway by orthology. The organism may not use every step.

[Reactions]
Ammonia => L-Glutamine. ATP + L-Glutamate + Ammonia <=> ADP + Orthophosphate + L-Glutamine (R00253, EC 6.3.1.2). Catalysed by glutamine synthetase: AEB_P3276.
L-Glutamate <=> Ammonia. L-Glutamate + NAD+ + H2O <=> 2-Oxoglutarate + Ammonia + NADH + H+ (R00243, EC 1.4.1.2). Catalysed by glutamate dehydrogenase: AEB_P0366.
L-Glutamate <=> Ammonia. L-Glutamate + NADP+ + H2O <=> 2-Oxoglutarate + Ammonia + NADPH + H+ (R00248, EC 1.4.1.13). Catalysed by glutamate synthase (NADPH) large chain: AEB_P0338; glutamate synthase (NADPH) small chain: AEB_P0339.
L-Glutamine => L-Glutamate. 2 L-Glutamate + NADP+ <=> L-Glutamine + 2-Oxoglutarate + NADPH + H+ (R00114, EC 1.4.1.13). Catalysed by glutamate synthase (NADPH) large chain: AEB_P0338; glutamate synthase (NADPH) small chain: AEB_P0339.
CO2 => HCO3-. HCO3- + H+ <=> CO2 + H2O (R10092, EC 4.2.1.1). Catalysed by carbonic anhydrase: AEB_P2282, AEB_P0663.

Name of this pathway: Nitrogen metabolism - Altererythrobacter sp. B11
KEGG pathway alb00910
Class: Metabolism > Energy metabolism
